Siroheme biosynthesis in Variovorax gossypii

Class: Porphyrin-containing compound metabolism. Proteins placed by automatic annotation (unreviewed entries).

Other members. Genes: cobA (EJP69_07075, A0A3S0QDE8)
